Tyrosine, Tryptophan, and Phenylalanine Metabolism in Rhodomicrobium vannielii ATCC 17100
Subsystem of EMBL GEMs Rhodomicrobium vannielii ATCC 17100, a genome-scale metabolic model of Rhodomicrobium vannielii ATCC 17100. It holds 20 reactions and 23 genes.
The model file names no subsystems; reactions are grouped by the subsystem or pathway that their identifiers have in BiGG, VMH, KEGG or MetaCyc, so a group may be only a fragment of its pathway.

1. 3-deoxy-D-arabino-heptulosonate 7-phosphate synthetase (DDPA), EC 2.5.1.54
   D-Erythrose 4-phosphate + H2O + Phosphoenolpyruvate → 2-Dehydro-3-deoxy-D-arabino-heptonate 7-phosphate + Phosphate  (cytosol)
   Genes: WP_013419234.1

2. 3-dehydroquinate synthase (DHQS), EC 4.2.3.4
   2-Dehydro-3-deoxy-D-arabino-heptonate 7-phosphate → 3-Dehydroquinate + Phosphate  (cytosol)
   Genes: WP_013420185.1

3. 3-dehydroquinate dehydratase, irreversible (DHQTi), EC 4.2.1.10
   3-Dehydroquinate → 3-Dehydroshikimate + H2O  (cytosol)
   Genes: WP_013420961.1 or WP_037233320.1

4. Shikimate dehydrogenase (SHK3Dr), EC 1.1.1.282
   3-Dehydroshikimate + H+ + NADPH ⇌ NADP+ + Shikimate  (cytosol)
   Genes: WP_013420275.1

5. Shikimate kinase (SHKK), EC 2.7.1.71
   ATP + Shikimate → ADP + H+ + Shikimate 5-phosphate  (cytosol)
   Genes: WP_013420186.1

6. 3-phosphoshikimate 1-carboxyvinyltransferase (PSCVT), EC 2.5.1.19
   Phosphoenolpyruvate + Shikimate 5-phosphate ⇌ 5-O-(1-Carboxyvinyl)-3-phosphoshikimate + Phosphate  (cytosol)
   Genes: WP_013418594.1

7. Chorismate synthase (CHORS), EC 4.2.3.5
   5-O-(1-Carboxyvinyl)-3-phosphoshikimate → Chorismate + Phosphate  (cytosol)
   Genes: WP_013418144.1

8. Anthranilate synthase (ANS), EC 4.1.3.27
   Chorismate + L-Glutamine → Anthranilate + L-Glutamate + H+ + Pyruvate  (cytosol)
   Genes: WP_013418062.1 or (WP_013418060.1 and WP_013418062.1)

9. Anthranilate phosphoribosyltransferase (ANPRT), EC 2.4.2.18
   Anthranilate + 5-Phospho-alpha-D-ribose 1-diphosphate → Diphosphate + N-(5-Phospho-D-ribosyl)anthranilate  (cytosol)
   Genes: WP_013418062.1 or WP_013418063.1

10. Phosphoribosylanthranilate isomerase (irreversible) (PRAIi), EC 5.3.1.24
   N-(5-Phospho-D-ribosyl)anthranilate → 1-(2-Carboxyphenylamino)-1-deoxy-D-ribulose 5-phosphate  (cytosol)
   Genes: WP_013418588.1

11. Indole-3-glycerol-phosphate synthase (IGPS), EC 4.1.1.48
   1-(2-Carboxyphenylamino)-1-deoxy-D-ribulose 5-phosphate + H+ → C'-(3-Indolyl)-glycerol 3-phosphate + CO2 + H2O  (cytosol)
   Genes: WP_013418064.1

12. Tryptophan synthase (indoleglycerol phosphate) (TRPS1), EC 4.2.1.20
   C'-(3-Indolyl)-glycerol 3-phosphate + L-Serine → Glyceraldehyde 3-phosphate + H2O + L-Tryptophan  (cytosol)
   Genes: WP_013418586.1 and WP_013418587.1

13. Tryptophanase (L-tryptophan) (TRPAS2), EC 4.1.99.1
   H2O + L-Tryptophan ⇌ Indole + Ammonium + Pyruvate  (cytosol)
   Genes: WP_013420216.1

14. Tryptophan synthase (indole) (TRPS2), EC 4.2.1.20
   Indole + L-Serine → H2O + L-Tryptophan  (cytosol)
   Genes: WP_013418587.1 or WP_013419345.1

15. Tryptophan synthase (indoleglycerol phosphate) (TRPS3), EC 4.2.1.20
   C'-(3-Indolyl)-glycerol 3-phosphate → Glyceraldehyde 3-phosphate + Indole  (cytosol)
   Genes: WP_013418586.1

16. Phenylalanine transaminase (PHETA1), EC 2.6.1.9
   2-Oxoglutarate + L-Phenylalanine ⇌ L-Glutamate + Phenylpyruvate  (cytosol)
   Genes: WP_013417919.1 or WP_013418943.1 or WP_013420621.1 or WP_013420911.1

17. Tyrosine transaminase (TYRTA), EC 2.6.1.1, 2.6.1.5, 2.6.1.57
   2-Oxoglutarate + L-Tyrosine ⇌ 3-(4-Hydroxyphenyl)pyruvate + L-Glutamate  (cytosol)
   Genes: WP_013418943.1 or WP_013420621.1 or WP_013420911.1

18. Chorismate mutase (CHORM), EC 5.4.99.5
   Chorismate → Prephenate  (cytosol)

19. Prephenate dehydrogenase (PPND), EC 1.3.1.12
   NAD+ + Prephenate → 3-(4-Hydroxyphenyl)pyruvate + CO2 + NADH  (cytosol)
   Genes: WP_013418594.1 or WP_041787733.1

20. Prephenate dehydratase (PPNDH), EC 4.2.1.91
   H+ + Prephenate → CO2 + H2O + Phenylpyruvate  (cytosol)
   Genes: WP_013420300.1

Genes: WP_013418062.1, WP_013418063.1, WP_013418060.1, WP_013418144.1, WP_013419234.1, WP_013420185.1, WP_013420961.1, WP_037233320.1, WP_013418064.1, WP_013417919.1, WP_013418943.1, WP_013420621.1, WP_013420911.1, WP_013418594.1, WP_041787733.1, WP_013420300.1, WP_013418588.1, WP_013420275.1, WP_013420186.1, WP_013420216.1, WP_013418586.1, WP_013418587.1, WP_013419345.1